Pantothenate and CoA biosynthesis in Candidatus Kinetoplastidibacterium stringomonadis TCC290E
Subsystem of KBase model GCF_000340865.1, a genome-scale metabolic model of Candidatus Kinetoplastidibacterium stringomonadis TCC290E. It holds 11 reactions and 7 genes.
The model file names no subsystems; reactions are grouped by the subsystem or pathway that their identifiers have in BiGG, VMH, KEGG or MetaCyc, so a group may be only a fragment of its pathway.

reaction | equation | compartment | EC | gene rule | PMID
ATP:pantothenate 4'-phosphotransferase | ATP + PAN <=> ADP + H+ + 4-phosphopantothenate | cytosol | 2.7.1.33 | CONE_RS03425 | -
(R)-4'-Phosphopantothenate:L-cysteine ligase | CTP + L-Cysteine + 4-phosphopantothenate => PPi + CMP + 2 H+ + (R)-4'-Phosphopantothenoyl-L-cysteine | cytosol | 6.3.2.5 | CONE_RS01180 | -
N-[(R)-4'-Phosphopantothenoyl]-L-cysteine carboxy-lyase | H+ + (R)-4'-Phosphopantothenoyl-L-cysteine => CO2 + Phosphopantetheine | cytosol | 4.1.1.36 | CONE_RS01180 | -
ATP:pantetheine-4'-phosphate adenylyltransferase | ATP + Phosphopantetheine <=> PPi + Dephospho-CoA | cytosol | 2.7.7.3 | CONE_RS00520 | -
ATP:dephospho-CoA 3'-phosphotransferase | ATP + Dephospho-CoA => ADP + CoA + H+ | cytosol | 2.7.1.24 | CONE_RS00330 | -
[Acyl-carrier-protein] 4'-pantetheine-phosphohydrolase | 2 H+ + Phosphopantetheine + apo-ACP => H2O + ACP | cytosol | 3.1.4.14 | - | -
(R)-4'-Phosphopantothenate:L-cysteine ligase | ATP + L-Cysteine + 4-phosphopantothenate => PPi + AMP + 2 H+ + (R)-4'-Phosphopantothenoyl-L-cysteine | cytosol | 6.3.2.5, 6.3.2.51 | CONE_RS01180 | -
(R)-Pantoate:NADP+ 2-oxidoreductase | NADP + Pantoate <=> NADPH + H+ + 2-Dehydropantoate | cytosol | 1.1.1.169 | CONE_RS02560 | -
5,10-Methylenetetrahydrofolate:3-methyl-2-oxobutanoate hydroxymethyltransferase | H2O + 3-Methyl-2-oxobutanoate + 5-10-Methylenetetrahydrofolate <=> Tetrahydrofolate + 2-Dehydropantoate | cytosol | 2.1.2.11 | CONE_RS03450 | -
2,3-Dihydroxy-3-methylbutanoate:NADP+ oxidoreductase (isomerizing) | NADPH + H+ + ALCTT <=> NADP + 2,3-Dihydroxy-isovalerate | cytosol | 1.1.1.86 | CONE_RS02560 | -
2,3-Dihydroxy-3-methylbutanoate hydro-lyase | 2,3-Dihydroxy-isovalerate => H2O + 3-Methyl-2-oxobutanoate | cytosol | 4.2.1.9 | CONE_RS00395 | -

Genes: CONE_RS01180, CONE_RS00395, CONE_RS00330, CONE_RS00520, CONE_RS03425, CONE_RS02560, CONE_RS03450